L-homocysteine biosynthesis in Ruegeria conchae

Class: Amino-acid biosynthesis. Proteins placed by automatic annotation (unreviewed entries).

Sub-pathway: L-homocysteine from S-adenosyl-L-homocysteine
Step 1 of 1: adenosylhomocysteinase (EC 3.13.2.1). Genes: ahcY (CLV75_2995, A0A497ZKH2)
  S-adenosyl-L-homocysteine + H2O = L-homocysteine + adenosine [RHEA:21708]
